Coenzyme metabolism > iron-sulfur cluster assembly machinery > cytosolic CIA system > transfer phase > assembly factor (NAR1)
Marchantia polymorpha, MapMan bin assignment (MapMan store resource 538)

Identifier: 7.11.3.2.4
Parent bin: Coenzyme metabolism > iron-sulfur cluster assembly machinery > cytosolic CIA system > transfer phase

Genes assigned to this bin (1):
- mapoly0020s0065
